Organism: Vaccinium macrocarpon
Source: MapMan bin assignment (PLAZA 5.0)

UPS2-Mdm35 phospholipid complex (2):
vmacro17441 vmacro22570

MapMan bin: Lipid metabolism > glycerolipid biosynthesis > phosphatidylethanolamine > mitochondrial phosphatidylserine decarboxylation pathway > phosphatidylserine-transfer-dependent route
Identifier: 5.2.4.3.1
Parent bin: Lipid metabolism > glycerolipid biosynthesis > phosphatidylethanolamine > mitochondrial phosphatidylserine decarboxylation pathway
Child terms with annotated genes: Lipid metabolism > glycerolipid biosynthesis > phosphatidylethanolamine > mitochondrial phosphatidylserine decarboxylation pathway > phosphatidylserine-transfer-dependent route > UPS2-Mdm35 phospholipid transfer complex (2)
